Pathway: beta-Lactam resistance - Leptospirillum ferrooxidans
KEGG pathway lfc01501
Organism: Leptospirillum ferrooxidans (Prokaryotes > Bacteria > Nitrospirota > Leptospirillum)
Genes are placed on KEGG's reference pathway by orthology. The organism may not use every step.
Class: Human Diseases > Drug resistance: antimicrobial

Interactions and regulation (reference wiring, genes placed by orthology):
  beta-Lactam antibiotics inhibits LFE_0051 [mrcA], LFE_2164 [mrdA] and the complex of LFE_0322 [acrB] group (LFE_0322 [acrB], LFE_0425 [acrB], LFE_0929 [acrB], LFE_0952 [acrB], LFE_1117 [acrB], LFE_2199 [acrB]) + hlyD/LFE_0424 [acrA]/LFE_2196 [acrA] + LFE_0423 [tolC] group (LFE_0423 [tolC], LFE_0927 [tolC], LFE_0932 [tolC], LFE_1475 [tolC], LFE_1499 [tolC], LFE_1765 [tolC], LFE_2195 [tolC]).
  beta-Lactam antibiotics indirectly activates LFE_1198 [oppA]/LFE_0399 [oppB]/LFE_0398 [oppC].
  LFE_1198 [oppA]/LFE_0399 [oppB]/LFE_0398 [oppC] indirectly activates LFE_2003 [nagZ].

Genes:
  LFE_2003: putative beta-N-acetylhexosaminidase [K01207; EC 3.2.1.52]
  LFE_1198: putative oligopeptide ABC transporter [K15580]
  LFE_0399: putative oligopeptide ABC transporter [K15581]
  LFE_0398: putative oligopeptide ABC transporter [K15582]
  LFE_0424: putative efflux transporter, RND family, MFP subunit [K03585]
  hlyD (LFE_0928): putative secretion protein [K03585]
  hlyD (LFE_1118): putative secretion protein [K03585]
  LFE_2196: hypothetical protein [K03585]
  hlyD (LFE_2200): putative secretion protein [K03585]
  LFE_0322: putative acriflavin resistance protein [K18138]
  LFE_0425: putative acriflavin resistance protein [K18138]
  LFE_0929: acriflavin resistance protein [K18138]
  LFE_0952: acriflavin resistance protein [K18138]
  LFE_1117: hydrophobe/amphiphile efflux family protein [K18138]
  LFE_2199: acriflavin resistance protein [K18138]
  LFE_0423: putative outer membrane efflux protein [K12340]
  LFE_0927: outer membrane efflux protein [K12340]
  LFE_0932: putative outer membrane efflux protein [K12340]
  LFE_1475: putative outer membrane efflux protein [K12340]
  LFE_1499: putative outer membrane efflux protein [K12340]
  LFE_1765: putative outer membrane efflux protein [K12340]
  LFE_2195: putative outer membrane efflux protein [K12340]
  LFE_0051: peptidoglycan glycosyltransferase [K05366; EC 2.4.99.28, 3.4.16.4]
  LFE_2164: putative peptidoglycan glycosyltransferase [K05515; EC 3.4.16.4]
